Organism: Oceanomicrobium pacificus. Proteins placed by automatic annotation (unreviewed entries).

Member: 4-hydroxybenzoate polyprenyltransferase (EC 2.5.1.39). Genes: ubiA (GSH16_15175, A0A6B0TQ36)
  all-trans-octaprenyl diphosphate + 4-hydroxybenzoate = 4-hydroxy-3-(all-trans-octaprenyl)benzoate + diphosphate [RHEA:27782]
Member: 2-methoxy-6-polyprenyl-1,4-benzoquinol methylase (EC 2.1.1.201); demethylmenaquinone methyltransferase (EC 2.1.1.163). Genes: ubiE (GSH16_05315, A0A6B0TUL3)
  a 2-methoxy-6-(all-trans-polyprenyl)benzene-1,4-diol + S-adenosyl-L-methionine = a 5-methoxy-2-methyl-3-(all-trans-polyprenyl)benzene-1,4-diol + S-adenosyl-L-homocysteine + H(+) [RHEA:28286]
  a 2-demethylmenaquinol + S-adenosyl-L-methionine = a menaquinol + S-adenosyl-L-homocysteine + H(+) [RHEA:42640]
Member: 3-demethylubiquinol 3-O-methyltransferase (EC 2.1.1.64); 2-polyprenyl-6-hydroxyphenol methylase (EC 2.1.1.222). Genes: ubiG (GSH16_04815, A0A6B0TJY3)
  a 3-demethylubiquinol + S-adenosyl-L-methionine = a ubiquinol + S-adenosyl-L-homocysteine + H(+) [RHEA:44380]
  a 3-(all-trans-polyprenyl)benzene-1,2-diol + S-adenosyl-L-methionine = a 2-methoxy-6-(all-trans-polyprenyl)phenol + S-adenosyl-L-homocysteine + H(+) [RHEA:31411]
Other members. Genes: GSH16_05130 (A0A6B0TT20), ubiB (GSH16_05310, A0A6B0TV68), GSH16_10975 (A0A6B0TY97)

Pathway: ubiquinone biosynthesis (cofactor biosynthesis) in Oceanomicrobium pacificus.
